Central carbon metabolism in cancer - Herpailurus yagouaroundi (jaguarundi)
KEGG pathway pyu05230
Organism: Herpailurus yagouaroundi (jaguarundi) (Eukaryotes > Animals > Mammals > Carnivora)
The steps and any description are KEGG's general ones. This genome's genes are matched to them by orthology.
Class: Human Diseases > Cancer: overview

Malignant transformation of cells requires specific adaptations of cellular metabolism to support growth and survival. In the early twentieth century, Otto Warburg established that there are fundamental differences in the central metabolic pathways operating in malignant tissue. He showed that cancer cells consume a large amount of glucose, maintain high rate of glycolysis and convert a majority of glucose into lactic acid even under normal oxygen concentrations (Warburg's Effects). More recently, it has been recognized that the 'Warburg effect' encompasses a similarly increased utilization of glutamine. From the intermediate molecules provided by enhanced glycolysis and glutaminolysis, cancer cells synthesize most of the macromolecules required for the duplication of their biomass and genome. These cancer-specific alterations represent a major consequence of genetic mutations and the ensuing changes of signalling pathways in cancer cells. Three transcription factors, c-MYC, HIF-1 and p53, are key regulators and coordinate regulation of cancer metabolism in different ways, and many other oncogenes and tumor suppressor genes cluster along the signaling pathways that regulate c-MYC, HIF-1 and p53.

## Interactions and regulation (reference wiring, genes placed by orthology)
* TP53 indirectly activates SCO2.
* SIRT6 inhibits MYC and HIF1A.
* KIT group (KIT, MET, RET, EGFR, ERBB2, NTRK1, NTRK3, PDGFRA, PDGFRB, FGFR1, FGFR2, FGFR3, FLT3) indirectly activates HRAS/KRAS/NRAS.
* HRAS/KRAS/NRAS activates RAF1.
* RAF1 activates MAP2K1/MAP2K2 by phosphorylation.
* MAP2K1/MAP2K2 activates MAPK3/MAPK1 by phosphorylation.
* MAPK3/MAPK1 activates MYC by phosphorylation.
* MYC induces expression of GLS/GLS2, SLC1A5, SLC2A2, SLC2A1, HK3 group (HK3, HK2, HK1, HKDC1), PGAM2/PGAM1/121040664 [PGAM] and LDHAL6B group (LDHAL6B, LDHB, 121012005 [LDH], 121042049 [LDH], 121043685 [LDH], 121043692 [LDH]).
* TP53 has lost its interaction with SCO2.
* TP53 has lost its interaction with G6PD and SLC2A1/SLC2A2.
* SIRT6 has lost its interaction with MYC and HIF1A.
* HIF1A induces expression of SLC2A1, HK3 group, PGAM2/PGAM1/121040664 [PGAM], LDHAL6B group, PFKL/PFKM/121014893 [pfkA] and PDK1.
* EGFR indirectly activates PIK3CD group (PIK3CD, PIK3CB, PIK3CA, PIK3R2, PIK3R1, PIK3R3).
* PIK3CD group indirectly activates AKT2/AKT3/AKT1.
* AKT2/AKT3/AKT1 indirectly activates MTOR.
* MTOR indirectly activates HIF1A and SLC7A5.
* ERBB2 indirectly activates PIK3CD group.
* MET indirectly activates PIK3CD group.
* TP53 has lost its interaction with TIGAR and PTEN.
* PDK1 inhibits PDHA1/PDHA2/PDHB.

## Genes
* 121012005: L-lactate dehydrogenase B chain-like [K00016; EC 1.1.1.27]
* LDHAL6B (121013258): L-lactate dehydrogenase A-like 6B [K00016; EC 1.1.1.27]
* LDHB (121038825): L-lactate dehydrogenase B chain [K00016; EC 1.1.1.27]
* 121042049: L-lactate dehydrogenase B chain-like [K00016; EC 1.1.1.27]
* 121043685: L-lactate dehydrogenase C chain [K00016; EC 1.1.1.27]
* 121043692: L-lactate dehydrogenase A chain isoform X1 [K00016; EC 1.1.1.27]
* IDH1 (121030991): isocitrate dehydrogenase [NADP] cytoplasmic [K00031; EC 1.1.1.42]
* IDH2 (121042379): isocitrate dehydrogenase [NADP], mitochondrial isoform X1 [K00031; EC 1.1.1.42]
* G6PD (121025047): glucose-6-phosphate 1-dehydrogenase isoform X1 [K00036; EC 1.1.1.49, 1.1.1.363]
* PDHA1 (121025675): pyruvate dehydrogenase E1 component subunit alpha, somatic form, mitochondrial [K00161; EC 1.2.4.1]
* PDHA2 (121032182): pyruvate dehydrogenase E1 component subunit alpha, testis-specific form, mitochondrial [K00161; EC 1.2.4.1]
* PDHB (121016796): pyruvate dehydrogenase E1 component subunit beta, mitochondrial [K00162; EC 1.2.4.1]
* HK3 (121011516): hexokinase-3 isoform X1 [K00844; EC 2.7.1.1]
* HK2 (121019208): hexokinase-2 isoform X1 [K00844; EC 2.7.1.1]
* HK1 (121036725): hexokinase-1 isoform X1 [K00844; EC 2.7.1.1]
* HKDC1 (121036727): hexokinase HKDC1 [K00844; EC 2.7.1.1]
* 121014893: ATP-dependent 6-phosphofructokinase, platelet type isoform X1 [K00850; EC 2.7.1.11]
* PFKL (121035873): ATP-dependent 6-phosphofructokinase, liver type [K00850; EC 2.7.1.11]
* PFKM (121038654): ATP-dependent 6-phosphofructokinase, muscle type isoform X1 [K00850; EC 2.7.1.11]
* PIK3CD (121020585): phosphatidylinositol 4,5-bisphosphate 3-kinase catalytic subunit delta isoform isoform X1 [K00922; EC 2.7.1.153]
* PIK3CB (121033733): phosphatidylinositol 4,5-bisphosphate 3-kinase catalytic subunit beta isoform [K00922; EC 2.7.1.153]
* PIK3CA (121034018): phosphatidylinositol 4,5-bisphosphate 3-kinase catalytic subunit alpha isoform [K00922; EC 2.7.1.153]
* PTEN (121016570): phosphatidylinositol 3,4,5-trisphosphate 3-phosphatase and dual-specificity protein phosphatase PTEN isoform X1 [K01110; EC 3.1.3.16, 3.1.3.48, 3.1.3.67]
* GLS (121030836): glutaminase kidney isoform, mitochondrial isoform X1 [K01425; EC 3.5.1.2]
* GLS2 (121040913): glutaminase liver isoform, mitochondrial isoform X1 [K01425; EC 3.5.1.2]
* PGAM2 (121016935): phosphoglycerate mutase 2 [K01834; EC 5.4.2.11]
* PGAM1 (121037059): phosphoglycerate mutase 1 [K01834; EC 5.4.2.11]
* 121040664: phosphoglycerate mutase 1-like [K01834; EC 5.4.2.11]
* PIK3R2 (121011002): phosphatidylinositol 3-kinase regulatory subunit beta [K02649]
* PIK3R1 (121014969): phosphatidylinositol 3-kinase regulatory subunit alpha isoform X1 [K02649]
* PIK3R3 (121027050): phosphatidylinositol 3-kinase regulatory subunit gamma [K02649]
* HRAS (121022826): GTPase HRas isoform X1 [K02833]
* NTRK1 (121015457): high affinity nerve growth factor receptor [K03176; EC 2.7.10.1]
* EGFR (121017018): epidermal growth factor receptor [K04361; EC 2.7.10.1]
* FGFR1 (121017369): fibroblast growth factor receptor 1 isoform X1 [K04362; EC 2.7.10.1]
* PDGFRA (121035565): platelet-derived growth factor receptor alpha [K04363; EC 2.7.10.1]
* RAF1 (121041241): RAF proto-oncogene serine/threonine-protein kinase isoform X1 [K04366; EC 2.7.11.1]
* MAP2K1 (121041863): dual specificity mitogen-activated protein kinase kinase 1 isoform X1 [K04368; EC 2.7.12.2]
* MAP2K2 (121021465): dual specificity mitogen-activated protein kinase kinase 2 isoform X1 [K04369; EC 2.7.12.2]
* MAPK3 (121022226): mitogen-activated protein kinase 3 [K04371; EC 2.7.11.24]
* MAPK1 (121023018): mitogen-activated protein kinase 1 [K04371; EC 2.7.11.24]
* MYC (121042977): myc proto-oncogene protein [K04377]
* TP53 (121015982): cellular tumor antigen p53 [K04451]
* AKT2 (121011444): RAC-beta serine/threonine-protein kinase isoform X1 [K04456; EC 2.7.11.1]
* AKT3 (121015111): RAC-gamma serine/threonine-protein kinase isoform X1 [K04456; EC 2.7.11.1]
* AKT1 (121032358): RAC-alpha serine/threonine-protein kinase isoform X1 [K04456; EC 2.7.11.1]
* ERBB2 (121044914): receptor tyrosine-protein kinase erbB-2 isoform X1 [K05083; EC 2.7.10.1]
* PDGFRB (121045013): platelet-derived growth factor receptor beta isoform X1 [K05089; EC 2.7.10.1]
* KIT (121035532): mast/stem cell growth factor receptor Kit isoform X1 [K05091; EC 2.7.10.1]
* FLT3 (121012779): receptor-type tyrosine-protein kinase FLT3 [K05092; EC 2.7.10.1]
* FGFR2 (121037313): fibroblast growth factor receptor 2 isoform X1 [K05093; EC 2.7.10.1]
* FGFR3 (121039432): fibroblast growth factor receptor 3 isoform X1 [K05094; EC 2.7.10.1]
* MET (121028446): hepatocyte growth factor receptor isoform X1 [K05099; EC 2.7.10.1]
* NTRK3 (121042420): NT-3 growth factor receptor isoform X1 [K05101; EC 2.7.10.1]
* RET (121036970): proto-oncogene tyrosine-protein kinase receptor Ret [K05126; EC 2.7.10.1]
* SLC1A5 (121018666): neutral amino acid transporter B(0) isoform X1 [K05616]
* MTOR (121021042): serine/threonine-protein kinase mTOR isoform X1 [K07203; EC 2.7.11.1]
* SLC2A1 (121026968): solute carrier family 2, facilitated glucose transporter member 1 [K07299]
* SLC2A2 (121033988): solute carrier family 2, facilitated glucose transporter member 2 [K07593]
* KRAS (121038809): GTPase KRas isoform X1 [K07827]
* NRAS (121027738): GTPase NRas [K07828]
* SLC16A3 (121018095): monocarboxylate transporter 4 isoform X1 [K08180]
* HIF1A (121031872): hypoxia-inducible factor 1-alpha [K08268]
* SIRT3 (121022774): NAD-dependent protein deacetylase sirtuin-3, mitochondrial isoform X1 [K11413; EC 2.3.1.286]
* SIRT6 (121021491): NAD-dependent protein deacetylase sirtuin-6 [K11416; EC 2.3.1.286]
* PDK1 (121030702): pyruvate dehydrogenase kinase isoform 1 [K12077; EC 2.7.11.2]
* GCK (121016941): hexokinase-4 [K12407; EC 2.7.1.2]
* SLC7A5 (121009980): large neutral amino acids transporter small subunit 1 [K13780]
* TIGAR (121021951): fructose-2,6-bisphosphatase TIGAR [K14634; EC 3.1.3.46]
* SCO2 (121040106): protein SCO2 [K23755]
